Nitrotoluene degradation - Azospirillum thiophilum
KEGG pathway ati00633
Organism: Azospirillum thiophilum (Prokaryotes > Bacteria > Alphaproteobacteria > Azospirillum)
Derived from the reference map by orthology, which does not show that the pathway is active here.
Class: Metabolism > Xenobiotics biodegradation and metabolism

[Reactions]
- Trinitrotoluene => 4-Hydroxylamino-2,6-dinitrotoluene. Trinitrotoluene + 2 NADPH + 2 H+ <=> 4-Hydroxylamino-2,6-dinitrotoluene + 2 NADP+ + H2O (R08014, EC 1.-.-.-). Catalysed by N-ethylmaleimide reductase: AL072_01060, AL072_07055.
- 2,4-Diamino-6-nitrotoluene <=> 2,4-Diamino-6-hydroxylaminotoluene (R08034, EC 1.12.99.6). Catalysed by hydrogenase large subunit: AL072_17360; hydrogenase small subunit: AL072_17365; uptake hydrogenase small subunit: AL072_17415; uptake hydrogenase large subunit: AL072_17410, AL072_24235.
- Trinitrotoluene => 4-Hydroxylamino-2,6-dinitrotoluene. Trinitrotoluene + 2 NADH + 2 H+ <=> 4-Hydroxylamino-2,6-dinitrotoluene + 2 NAD+ + H2O (R08017, EC 1.-.-.-). Catalysed by N-ethylmaleimide reductase: AL072_01060, AL072_07055.
- Trinitrotoluene => 2-Hydroxylamino-4,6-dinitrotoluene. Trinitrotoluene + 2 NADH + 2 H+ <=> 2-Hydroxylamino-4,6-dinitrotoluene + 2 NAD+ + H2O (R08042, EC 1.-.-.-). Catalysed by N-ethylmaleimide reductase: AL072_01060, AL072_07055.
